Pyridoxal 5'-phosphate biosynthesis in Hansenula anomala

Class: Cofactor biosynthesis. Proteins placed by automatic annotation (unreviewed entries).

Member: pyridoxal 5'-phosphate synthase (glutamine hydrolyzing) (EC 4.3.3.6). Genes: WICANDRAFT_30969 (A0A1E3P2N1)
  aldehydo-D-ribose 5-phosphate + D-glyceraldehyde 3-phosphate + L-glutamine = pyridoxal 5'-phosphate + L-glutamate + phosphate + 3 H2O + H(+) [RHEA:31507]
